Pentose phosphate pathway - Gloeomargarita lithophora
KEGG pathway glt00030
Organism: Gloeomargarita lithophora (Prokaryotes > Bacteria > Cyanobacteriota > Gloeomargarita)
Genes are placed on KEGG's reference pathway by orthology. The organism may not use every step.
Class: Metabolism > Carbohydrate metabolism

[Pentose phosphate pathway (Pentose phosphate cycle) (module M00004, complete in this genome)]
1) beta-D-Glucose 6-phosphate => D-Glucono-1,5-lactone 6-phosphate. beta-D-Glucose 6-phosphate + NADP+ <=> D-Glucono-1,5-lactone 6-phosphate + NADPH + H+ (R02736, EC 1.1.1.363, 1.1.1.49). Catalysed by glucose-6-phosphate 1-dehydrogenase: zwf (GlitD10_1597). Alternatively: beta-D-Glucose 6-phosphate + NAD+ <=> D-Glucono-1,5-lactone 6-phosphate + NADH + H+ (R10907, EC 1.1.1.363). Catalysed by glucose-6-phosphate 1-dehydrogenase: zwf.
2) D-Glucono-1,5-lactone 6-phosphate => 6-Phospho-D-gluconate. D-Glucono-1,5-lactone 6-phosphate + H2O <=> 6-Phospho-D-gluconate (R02035, EC 3.1.1.31). Catalysed by 6-phosphogluconolactonase: pgl (GlitD10_2692).
3) 6-Phospho-D-gluconate => D-Ribulose 5-phosphate. 6-Phospho-D-gluconate + NADP+ <=> D-Ribulose 5-phosphate + CO2 + NADPH + H+ (R01528, EC 1.1.1.44). Catalysed by 6-phosphogluconate dehydrogenase: gnd (GlitD10_0075). Alternatively: 6-Phospho-D-gluconate + NAD+ <=> D-Ribulose 5-phosphate + CO2 + NADH + H+ (R10221, EC 1.1.1.343). Catalysed by 6-phosphogluconate dehydrogenase: gnd.
4) D-Ribulose 5-phosphate <=> D-Xylulose 5-phosphate (R01529, EC 5.1.3.1). Catalysed by ribulose-phosphate 3-epimerase: GlitD10_1340.
5) From the product of step 3: D-Ribulose 5-phosphate <=> D-Ribose 5-phosphate. D-Ribose 5-phosphate <=> D-Ribulose 5-phosphate (R01056, EC 5.3.1.6). Catalysed by ribose 5-phosphate isomerase A: rpiA (GlitD10_0894).
6) D-Ribose 5-phosphate + D-Xylulose 5-phosphate <=> Sedoheptulose 7-phosphate + D-Glyceraldehyde 3-phosphate. Sedoheptulose 7-phosphate + D-Glyceraldehyde 3-phosphate <=> D-Ribose 5-phosphate + D-Xylulose 5-phosphate (R01641, EC 2.2.1.1). Catalysed by transketolase: tktB (GlitD10_0990).
7) Sedoheptulose 7-phosphate + D-Glyceraldehyde 3-phosphate <=> D-Erythrose 4-phosphate + D-Fructose 6-phosphate (R08575, EC 2.2.1.2). Catalysed by transaldolase: talB (GlitD10_2519).
8) D-Erythrose 4-phosphate + D-Xylulose 5-phosphate <=> D-Fructose 6-phosphate + D-Glyceraldehyde 3-phosphate. D-Fructose 6-phosphate + D-Glyceraldehyde 3-phosphate <=> D-Erythrose 4-phosphate + D-Xylulose 5-phosphate (R01067, EC 2.2.1.1). Catalysed by transketolase: tktB.
9) D-Fructose 6-phosphate <=> alpha-D-Glucose 6-phosphate. alpha-D-Glucose 6-phosphate <=> D-Fructose 6-phosphate (R13199, EC 5.3.1.9). Catalysed by glucose-6-phosphate isomerase: pgi (GlitD10_1535).
10) alpha-D-Glucose 6-phosphate <=> beta-D-Glucose 6-phosphate (R02739, EC 5.3.1.9). Catalysed by glucose-6-phosphate isomerase: pgi.

[Further reactions]
D-Fructose 1,6-bisphosphate <=> D-Glyceraldehyde 3-phosphate. D-Fructose 1,6-bisphosphate <=> Glycerone phosphate + D-Glyceraldehyde 3-phosphate (R01068, EC 4.1.2.13). Catalysed by fructose-bisphosphate aldolase, class II: fbaA (GlitD10_0264); fructose-bisphosphate aldolase, class I: fbaB (GlitD10_1935).
2-Dehydro-3-deoxy-6-phospho-D-gluconate <=> D-Glyceraldehyde 3-phosphate + Pyruvate (R05605, EC 4.1.2.14). Catalysed by 2-dehydro-3-deoxyphosphogluconate aldolase / (4S)-4-hydroxy-2-oxoglutarate aldolase: eda (GlitD10_1214).
D-Ribose 5-phosphate <=> 5-Phospho-alpha-D-ribose 1-diphosphate. ATP + D-Ribose 5-phosphate <=> AMP + 5-Phospho-alpha-D-ribose 1-diphosphate (R01049, EC 2.7.6.1). Catalysed by ribose-phosphate pyrophosphokinase: prsA (GlitD10_1681).
D-Xylulose 5-phosphate => D-Glyceraldehyde 3-phosphate. D-Xylulose 5-phosphate + Orthophosphate <=> Acetyl phosphate + D-Glyceraldehyde 3-phosphate + H2O (R01621, EC 4.1.2.9). Catalysed by xylulose-5-phosphate/fructose-6-phosphate phosphoketolase: GlitD10_2477.
D-Fructose 1,6-bisphosphate => D-Fructose 6-phosphate. D-Fructose 1,6-bisphosphate + H2O <=> D-Fructose 6-phosphate + Orthophosphate (R00762, EC 3.1.3.11). Catalysed by fructose-1,6-bisphosphatase I: fbp (GlitD10_0605); fructose-1,6-bisphosphatase II / sedoheptulose-1,7-bisphosphatase: glpX-SEBP (GlitD10_0152).
alpha-D-Glucose 6-phosphate <=> beta-D-Fructose 6-phosphate (R02740, EC 5.3.1.9). Catalysed by glucose-6-phosphate isomerase: pgi.
D-Glucono-1,5-lactone => D-Gluconic acid. D-Glucono-1,5-lactone + H2O <=> D-Gluconic acid (R01519, EC 3.1.1.17). Catalysed by gluconolactonase: GlitD10_1109.
alpha-D-Ribose 1-phosphate <=> D-Ribose 5-phosphate (R01057, EC 5.4.2.2). Catalysed by phosphoglucomutase: pgm (GlitD10_2475).
beta-D-Glucose <=> D-Glucono-1,5-lactone. beta-D-Glucose + NAD+ <=> D-Glucono-1,5-lactone + NADH + H+ (R01520, EC 1.1.1.47). Catalysed by glucose 1-dehydrogenase: gdh (GlitD10_0507).
beta-D-Glucose <=> D-Glucono-1,5-lactone. beta-D-Glucose + NADP+ <=> D-Glucono-1,5-lactone + NADPH + H+ (R01521, EC 1.1.1.47). Catalysed by glucose 1-dehydrogenase: gdh.
2-Deoxy-D-ribose 5-phosphate <=> D-Glyceraldehyde 3-phosphate. 2-Deoxy-D-ribose 5-phosphate <=> D-Glyceraldehyde 3-phosphate + Acetaldehyde (R01066, EC 4.1.2.4). Catalysed by deoxyribose-phosphate aldolase: GlitD10_2987.

[Modules complete in this genome]
Pentose phosphate pathway (Pentose phosphate cycle) (M00004)
PRPP biosynthesis, ribose-5P => PRPP (M00005)
Pentose phosphate pathway, oxidative phase, glucose-6P => ribulose-5P (M00006)
Pentose phosphate pathway, non-oxidative phase, fructose-6P => ribose-5P (M00007)
